Phospholipid metabolism in Phenylobacterium kunshanense

Class: Lipid metabolism. Proteins placed by automatic annotation (unreviewed entries).

Member: acyl phosphate:glycerol-3-phosphate acyltransferase (EC 2.3.1.275). Genes: plsY (DJ019_03915, A0A328BR90)
  an acyl phosphate + sn-glycerol 3-phosphate = a 1-acyl-sn-glycero-3-phosphate + phosphate [RHEA:34075]
Member: phosphate acyltransferase (EC 2.3.1.274). Genes: plsX (DJ019_01385, A0A328BQ22)
  a fatty acyl-[ACP] + phosphate = an acyl phosphate + holo-[ACP] [RHEA:42292]
